Organism: Arabidopsis thaliana
Source: MapMan bin assignment (MapMan store resource 532)

Genes assigned to this bin (3):
- ARK2 (armadillo repeat kinesin 2)
- MRH2 (Armadillo/beta-catenin repeat family protein / kinesin motor family protein)
- ARK3 (armadillo repeat kinesin 3)

MapMan bin: Cytoskeleton organisation > microtubular network > Kinesin microtubule-based motor protein activities > motor protein (Kinesin-U)
Identifier: 20.1.3.13
Parent bin: Cytoskeleton organisation > microtubular network > Kinesin microtubule-based motor protein activities
